# RNA processing > organelle machinery > pre-mRNA splicing > mitochondrial RNA splicing > splicing factor (SLO3)

Organism: Citrus clementina
Source: MapMan bin assignment (PLAZA 5.0)

Genes assigned to this bin (1):
- LOC18048748 (pentatricopeptide repeat-containing protein At3g61360)

Identifier: 16.11.4.2.6
Parent bin: RNA processing > organelle machinery > pre-mRNA splicing > mitochondrial RNA splicing
